Lelliottia_amnigena_S34_bc34_testmultiplegenomes (TheMEMOLab/SalmonMicrobialGenomeAtlas_SMGA): genome-scale metabolic model of Lelliottia amnigena
File Lelliottia_amnigena_S34_bc34_testmultiplegenomes.mat in the GitHub repository TheMEMOLab/SalmonMicrobialGenomeAtlas_SMGA.

The model has 1628 reactions, 1350 metabolites and 1785 genes. Metabolites by compartment: cytosol 1193, extracellular space 157.
The model file names no subsystems; reactions are grouped by the subsystem or pathway that their identifiers have in BiGG, VMH, KEGG or MetaCyc, so a group may be only a fragment of its pathway.

Subsystems (reactions, genes):
- Reactions with no subsystem: 375, 395
- Transport: 207, 497
- Exchange/demand reaction: 153, 0
- Purine metabolism: 81, 91
- Pyrimidine metabolism: 75, 65
- Fatty acid biosynthesis: 35, 17
- Cysteine and methionine metabolism: 30, 48
- Arginine and proline metabolism: 28, 53
- Glycine, serine and threonine metabolism: 28, 57
- Phenylalanine, tyrosine and tryptophan biosynthesis: 21, 29
- Glycolysis / Gluconeogenesis: 20, 57
- Porphyrin and chlorophyll metabolism: 20, 17
- Pentose phosphate pathway: 20, 31
- Amino sugar and nucleotide sugar metabolism: 19, 32
- Alanine, aspartate and glutamate metabolism: 19, 56
- Pentose and glucuronate interconversions: 19, 38
- Lipopolysaccharide biosynthesis: 19, 22
- Nicotinate and nicotinamide metabolism: 18, 35
- Galactose metabolism: 18, 23
- Ubiquinone and other terpenoid-quinone biosynthesis: 17, 37
- Starch and sucrose metabolism: 14, 25
- Histidine metabolism: 14, 17
- Fatty acid elongation: 14, 12
- Pantothenate and CoA biosynthesis: 13, 12
- Vitamin B6 metabolism: 13, 17
- Pyruvate metabolism: 13, 26
- Folate biosynthesis: 13, 14
- Fructose and mannose metabolism: 13, 14
- Lysine biosynthesis: 12, 12
- Citrate cycle (TCA cycle): 11, 22
- Valine, leucine and isoleucine biosynthesis: 11, 17
- Terpenoid backbone biosynthesis: 11, 10
- Glyoxylate and dicarboxylate metabolism: 10, 38
- Riboflavin metabolism: 10, 8
- Fatty Acid Degradation: 9, 13
- Thiamine metabolism: 9, 7
- Glutathione metabolism: 8, 24
- Propanoate metabolism: 8, 20
- One carbon pool by folate: 8, 10
- biotin biosynthesis I: 8, 8
- superpathway of chorismate metabolism: 7, 13
- Methane metabolism: 7, 13
- Valine, leucine and isoleucine degradation: 7, 10
- Peptidoglycan biosynthesis: 7, 8
- Exchange and demand reactions: 6, 0
- Nitrogen metabolism: 6, 12
- Phenylalanine metabolism: 6, 29
- Streptomycin biosynthesis: 6, 8
- Biotin metabolism: 6, 11
- molybdenum cofactor biosynthesis: 6, 8
- Glycerophospholipid metabolism: 5, 5
- Ascorbate and aldarate metabolism: 5, 5
- Glycerolipid metabolism: 4, 10
- Sulfur metabolism: 4, 12
- enterobacterial common antigen biosynthesis: 4, 4
- D-Glutamine and D-glutamate metabolism: 3, 3
- Lysine degradation: 3, 5
- Carbon fixation in photosynthetic organisms: 3, 9
- Butanoate metabolism: 3, 4
- Taurine and hypotaurine metabolism: 2, 3
- D-Alanine metabolism: 2, 7
- Carbon fixation pathways in prokaryotes: 2, 6
- beta-Alanine metabolism: 2, 2
- Inositol phosphate metabolism: 2, 2
- Biosynthesis of siderophore group nonribosomal peptides: 2, 3
- 2-deoxy-D-glucose 6-phosphate degradation: 2, 3
- Aminobenzoate degradation: 2, 6
- Tryptophan metabolism: 2, 3
- adenosylcobalamin biosynthesis II (aerobic): 2, 2
- long-chain fatty acid activation: 2, 1
- Lipoic acid metabolism: 2, 2
- glycerol-3-phosphate to cytochrome bo oxidase electron transfer: 2, 5
- Lipid A-core biosynthesis (E. coli K-12): 2, 2
- aerobic respiration I (cytochrome c): 2, 19
- thiazole biosynthesis II (aerobic bacteria): 2, 2
- Phosphonate and phosphinate metabolism: 2, 6
- bis(guanylyl molybdenum cofactor) biosynthesis: 2, 1
- (aminomethyl)phosphonate degradation: 1, 3
- iron reduction and absorption: 1, 0
- pyruvate fermentation to acetate and lactate I: 1, 4
- pyruvate fermentation to ethanol II: 1, 1
- superoxide radicals degradation: 1, 5
- glucose and glucose-1-phosphate degradation: 1, 4
- pentose phosphate pathway (oxidative branch) I: 1, 2
- trehalose biosynthesis I: 1, 3
- glycerol degradation V: 1, 1
- Tyrosine metabolism: 1, 1
- superpathway of (Kdo)2-lipid A biosynthesis: 1, 3
- sedoheptulose bisphosphate bypass: 1, 1
- L-lysine biosynthesis I: 1, 1
- Selenocompound metabolism: 1, 1
- aminopropanol phosphate biosynthesis II: 1, 1
- Cyanoamino acid metabolism: 1, 6
- Styrene degradation: 1, 3
- rubber biosynthesis: 1, 1
- Butirosin and neomycin biosynthesis: 1, 2
- ketogluconate metabolism: 1, 1
- superpathway of purine nucleotides de novo biosynthesis II: 1, 1
- formaldehyde oxidation II (glutathione-dependent): 1, 1
- ophiobolin F biosynthesis: 1, 1
- glycerol degradation I: 1, 1
- S-adenosyl-L-methionine cycle I: 1, 2
- 9-decynoate biosynthesis: 1, 2
- muropeptide degradation: 1, 1
- ATP biosynthesis: 1, 10
- superpathway of histidine, purine, and pyrimidine biosynthesis: 1, 4
- sporopollenin precursors biosynthesis: 1, 1
- Biosynthesis of unsaturated fatty acids: 1, 1
- mixed acid fermentation: 1, 11
- L-methionine salvage from L-homocysteine: 1, 2
- superpathway of methylglyoxal degradation: 1, 2
- TCA cycle VII (acetate-producers): 1, 1
- pyruvate to cytochrome bo oxidase electron transfer: 1, 1
- spermine and spermidine degradation I: 1, 3
- superpathway of phospholipid biosynthesis I (bacteria): 1, 2
- heterolactic fermentation: 1, 1
- thiamine diphosphate biosynthesis I (E. coli): 1, 1
- lipoate biosynthesis and incorporation III (Bacillus): 1, 2
- L-lysine degradation VII: 1, 0
- guanylyl molybdenum cofactor biosynthesis: 1, 1
- glycogen degradation I: 1, 2
- superpathway of fucose and rhamnose degradation: 1, 1
- thiazole biosynthesis I (facultative anaerobic bacteria): 1, 1
- arsenic detoxification (yeast): 1, 2
- methylerythritol phosphate pathway I: 1, 3
- methanogenesis from H2 and CO2: 1, 1
- prenylated FMNH2 biosynthesis: 1, 1

Biomass reaction GramNegativeBiomass auto biomass: 40.1102 ATP + 35.5403 H2O + 0.00280616 Thiamine diphosphate + 0.00280616 Riboflavin + 0.00280616 Fe2+ + 0.00280616 Iron (Fe3+) + 0.00280616 Nicotinamide adenine dinucleotide + 0.00280616 Nicotinamide adenine dinucleotide phosphate + 0.219088 L-Glutamate + 0.219088 L-Glutamine + 0.00280616 Reduced glutathione + 0.00280616 Coenzyme A + 0.0908319 UTP + 0.00280616 FMN + 0.00280616 Flavin adenine dinucleotide oxidized + 0.00280616 Pyridoxal 5'-phosphate + 0.127801 L-Methionine + 0.00280616 S-Adenosyl-L-methionine + 0.179456 L-Serine + 0.427934 L-Alanine + 0.00280616 Protoheme + 0.135407 GTP + 0.200831 L-Aspartate + 0.50987 Glycine + 0.00280616 UDP-N-acetyl-D-glucosamine + 0.285438 L-Lysine + 0.200831 L-Asparagine + 0.0841036 CTP + 0.00280616 Sulfate + 0.246697 L-Arginine + 0.00280616 Putrescine + 0.0472019 L-Tryptophan + 0.154519 L-Phenylalanine + 0.120677 L-Tyrosine + 0.211073 L-Threonine + 0.0761465 L-Cysteine + 0.00280616 5,6,7,8-Tetrahydrofolate + 0.00280616 10-Formyltetrahydrofolate + 0.00280616 5-Methyltetrahydrofolate + 0.00280616 Biotin + 0.375389 L-Leucine + 0.015091 DATP + 0.0792636 L-Histidine + 0.352233 L-Valine + 0.184355 L-Proline + 0.0169494 DGTP + 0.00280616 Spermidine + 0.015091 DTTP + 0.241799 L-Isoleucine + 0.0169494 DCTP + 0.00280616 Siroheme + 0.00280616 Adenosylcobalamin + 0.0250106 Undecaprenyl diphosphate + 0.00280616 Manganese + 0.00280616 Zinc + 0.00280616 Co2+ + 0.00280616 Potassium + 0.00280616 ACP + 0.00280616 Calcium + 0.00280616 Copper + 0.00280616 Magnesium + 0.0311453 Phosphatidylethanolamine (dioctadecanoyl, n-C18:0) + 0.0311453 Phosphatidylglycerol (dioctadecanoyl, n-C18:0) + 0.00280616 Chloride + 0.00280616 Ubiquinone-8 + 0.00280616 Menaquinone 8 + 0.00280616 2-Demethylmenaquinone 8 + 0.0250106 Core oligosaccharide lipid A + 0.0250106 PGP + 0.0311453 Cardiolipin (tetraoctadecanoyl, n-C18:0) + proteinsynth + dnarep + rnatrans => 40 H+ + 40 ADP + 39.9972 Phosphate + Biomass: total + 0.484599 Diphosphate + 0.00280616 5,6-Dimethylbenzimidazole + 0.00280616 Cobinamide + 0.00280616 Apoprotein + 0.0250106 PGPm1